Organism: Dissoconium aciculare CBS 342.82. Proteins placed by automatic annotation (unreviewed entries).

Sub-pathway: nicotinate D-ribonucleotide from nicotinate
Step 1 of 1: nicotinate phosphoribosyltransferase (EC 6.3.4.21). Genes: K489DRAFT_376033 (A0A6J3MIZ0)
  5-phospho-alpha-D-ribose 1-diphosphate + nicotinate + ATP + H2O = nicotinate beta-D-ribonucleotide + ADP + phosphate + diphosphate [RHEA:36163]

Sub-pathway: quinolinate from L-kynurenine
Step 1 of 3: kynurenine 3-monooxygenase (EC 1.14.13.9). Genes: BNA4 (K489DRAFT_310219, A0A6J3MIJ7)
  L-kynurenine + NADPH + O2 + H(+) = 3-hydroxy-L-kynurenine + NADP(+) + H2O [RHEA:20545]
Step 2 of 3: kynureninase (EC 3.7.1.3). Genes: BNA5 (K489DRAFT_376902, A0A6J3MF60)
  L-kynurenine + H2O = anthranilate + L-alanine + H(+) [RHEA:16813]
  3-hydroxy-L-kynurenine + H2O = 3-hydroxyanthranilate + L-alanine + H(+) [RHEA:25143]
Step 2 of 3: kynureninase (EC 3.7.1.3). Genes: BNA5 (K489DRAFT_409702, A0A6J3M3S4)
  3-hydroxy-L-kynurenine + H2O = 3-hydroxyanthranilate + L-alanine + H(+) [RHEA:25143]
  L-kynurenine + H2O = anthranilate + L-alanine + H(+) [RHEA:16813]
Step 3 of 3: 3-hydroxyanthranilate 3,4-dioxygenase (EC 1.13.11.6). Genes: BNA1 (K489DRAFT_378482, A0A6J3M7Q7)
  3-hydroxyanthranilate + O2 = (2Z,4Z)-2-amino-3-carboxymuconate 6-semialdehyde [RHEA:17953]

Sub-pathway: nicotinate D-ribonucleotide from quinolinate
Step 1 of 1: nicotinate-nucleotide diphosphorylase (carboxylating) (EC 2.4.2.19). Genes: K489DRAFT_378447 (A0A6J3MB49)
  nicotinate beta-D-ribonucleotide + CO2 + diphosphate = quinolinate + 5-phospho-alpha-D-ribose 1-diphosphate + 2 H(+) [RHEA:12733]

Sub-pathway: deamido-NAD(+) from nicotinate D-ribonucleotide
Step 1 of 1: nicotinate-nucleotide adenylyltransferase (EC 2.7.7.18); nicotinamide-nucleotide adenylyltransferase (EC 2.7.7.1). Genes: K489DRAFT_379852 (A0A6J3M762)
  nicotinate beta-D-ribonucleotide + ATP + H(+) = deamido-NAD(+) + diphosphate [RHEA:22860]
  beta-nicotinamide D-ribonucleotide + ATP + H(+) = diphosphate + NAD(+) [RHEA:21360]

Sub-pathway: NAD(+) from deamido-NAD(+) (L-Gln route)
Step 1 of 1: NAD(+) synthase (glutamine-hydrolyzing) (EC 6.3.5.1). Genes: K489DRAFT_422814 (A0A6J3M8B6)
  deamido-NAD(+) + L-glutamine + ATP + H2O = L-glutamate + AMP + diphosphate + NAD(+) + H(+) [RHEA:24384]

Pathway: NAD(+) biosynthesis (cofactor biosynthesis) in Dissoconium aciculare CBS 342.82.
